L-tryptophan biosynthesis in Nocardia ninae NBRC 108245

Class: Amino-acid biosynthesis. Proteins placed by automatic annotation (unreviewed entries).

Sub-pathway: L-tryptophan from chorismate
Step 1 of 5: anthranilate synthase (EC 4.1.3.27). Genes: trpE (NN4_63920, A0A511MMN2)
  chorismate + L-glutamine = anthranilate + pyruvate + L-glutamate + H(+) [RHEA:21732]
Step 2 of 5: anthranilate phosphoribosyltransferase (EC 2.4.2.18). Genes: trpD (NN4_43740, A0A511MGT2)
  N-(5-phospho-beta-D-ribosyl)anthranilate + diphosphate = 5-phospho-alpha-D-ribose 1-diphosphate + anthranilate [RHEA:11768]
Step 4 of 5: indole-3-glycerol-phosphate synthase (EC 4.1.1.48). Genes: trpC (NN4_84740, A0A511MTP4)
  1-(2-carboxyphenylamino)-1-deoxy-D-ribulose 5-phosphate + H(+) = (1S,2R)-1-C-(indol-3-yl)glycerol 3-phosphate + CO2 + H2O [RHEA:23476]
Step 5 of 5: tryptophan synthase (EC 4.2.1.20). Genes: trpA (NN4_84760, A0A511MUY4), trpB (NN4_84750, A0A511MV35)
  (1S,2R)-1-C-(indol-3-yl)glycerol 3-phosphate + L-serine = D-glyceraldehyde 3-phosphate + L-tryptophan + H2O [RHEA:10532]
